One subsystem of Path2Models BMID000000141820, a genome-scale metabolic model of Azospirillum sp. (strain B510): 25 reactions and 29 genes.
The model assigns no subsystems; reactions are grouped by the KEGG pathway of their KEGG reaction, so a group may be only a fragment of its pathway. Arrows are two-way because the pipeline did not curate directions.

- CoA + 3-oxohexanoyl-CoA ⇌ acetyl-CoA(4-) + butanoyl-CoA in the intracellular. butanoyl-CoA:acetyl-CoA C-butanoyltransferase (EC 2.3.1.155, 2.3.1.16, 2.3.1.9), encoded by AZL_023130 or AZL_a02240 or AZL_a10870 or AZL_b02030 or AZL_c03390 or AZL_b02160 or AZL_c00470.
- CoA + 3-oxooctanoyl-CoA ⇌ acetyl-CoA(4-) + hexanoyl-CoA in the intracellular. Hexanoyl-CoA:acetyl-CoA C-acyltransferase (EC 2.3.1.155, 2.3.1.16, 2.3.1.9), encoded by AZL_b02160 or AZL_c00470.
- CoA + 3-oxodecanoyl-CoA ⇌ acetyl-CoA(4-) + octanoyl-CoA(4-) in the intracellular. Octanoyl-CoA:acetyl-CoA C-acyltransferase (EC 2.3.1.155, 2.3.1.16, 2.3.1.9), encoded by AZL_b02160 or AZL_c00470.
- CoA + 3-oxolauroyl-CoA ⇌ acetyl-CoA(4-) + decanoyl-CoA in the intracellular. Decanoyl-CoA:acetyl-CoA C-acyltransferase (EC 2.3.1.155, 2.3.1.16, 2.3.1.9), encoded by AZL_b02160 or AZL_c00470.
- CoA + 3-oxotetradecanoyl-CoA ⇌ acetyl-CoA(4-) + lauroyl-CoA(4-) in the intracellular. Lauroyl-CoA:acetyl-CoA C-acyltransferase (EC 2.3.1.155, 2.3.1.16, 2.3.1.9), encoded by AZL_b02160 or AZL_c00470.
- CoA + 3-oxopalmitoyl-CoA(4-) ⇌ acetyl-CoA(4-) + myristoyl-CoA(4-) in the intracellular. myristoyl-CoA:acetylCoA C-myristoyltransferase (EC 2.3.1.155, 2.3.1.16, 2.3.1.9), encoded by AZL_b02160 or AZL_c00470.
- H(+) + NADPH + trans-tetradec-2-enoyl-CoA ⇌ myristoyl-CoA(4-) + NADP(+) in the intracellular. trans-Tetradec-2-enoyl-CoA reductase (EC 1.3.1.38, 1.3.1.8), encoded by AZL_a11210 or AZL_b02310 or AZL_e01460.
- H(+) + (E)-hexadec-2-enoyl-CoA + NADPH ⇌ NADP(+) + palmitoyl-CoA in the intracellular. hexadecanoyl-CoA:NADP+ trans-2-oxidoreductase (EC 1.3.1.38, 1.3.1.8), encoded by AZL_a11210 or AZL_b02310 or AZL_e01460.
- H(+) + NADPH + trans-dodec-2-enoyl-CoA(4-) ⇌ lauroyl-CoA(4-) + NADP(+) in the intracellular. trans-Dodec-2-enoyl-CoA reductase (EC 1.3.1.38, 1.3.1.8), encoded by AZL_a11210 or AZL_b02310 or AZL_e01460.
- H(+) + trans-dec-2-enoyl-CoA + NADPH ⇌ decanoyl-CoA + NADP(+) in the intracellular. trans-Dec-2-enoyl-CoA reductase (EC 1.3.1.38, 1.3.1.8), encoded by AZL_a11210 or AZL_b02310 or AZL_e01460.
- H(+) + NADPH + trans-oct-2-enoyl-CoA ⇌ octanoyl-CoA(4-) + NADP(+) in the intracellular. trans-Oct-2-enoyl-CoA reductase (EC 1.3.1.38, 1.3.1.8), encoded by AZL_a11210 or AZL_b02310 or AZL_e01460.
- H(+) + NADPH + trans-hex-2-enoyl-CoA ⇌ NADP(+) + hexanoyl-CoA in the intracellular. trans-Hex-2-enoyl-CoA reductase (EC 1.3.1.38, 1.3.1.8), encoded by AZL_a11210 or AZL_b02310 or AZL_e01460.
- H2O + palmitoyl-CoA ⇌ H(+) + palmitate + CoA in the intracellular. Palmitoyl-CoA hydrolase (EC 3.1.2.2, 3.1.2.22), encoded by AZL_016420 or AZL_000330 or AZL_004440 or AZL_a02510 or MetaCyc_GBYD_997_MONOMER.
- H(+) + NADH(2-) + 3-oxohexanoyl-CoA ⇌ (S)-3-hydroxyhexanoyl-CoA + NAD(+) in the intracellular. (S)-hydroxyhexanoyl-CoA:NAD+ oxidoreductase (EC 1.1.1.211, 1.1.1.35), encoded by AZL_a10860 or AZL_a11100 or AZL_c00480.
- H2O + trans-hex-2-enoyl-CoA ⇌ (S)-3-hydroxyhexanoyl-CoA in the intracellular. (S)-Hydroxyhexanoyl-CoA hydro-lyase (EC 4.2.1.-, 4.2.1.17, 4.2.1.74), encoded by AZL_014060 or AZL_026710 or AZL_a11100 or AZL_b01620 or AZL_b01630 or AZL_b02130.
- H(+) + NADH(2-) + 3-oxooctanoyl-CoA ⇌ (S)-3-hydroxyoctanoyl-CoA + NAD(+) in the intracellular. (S)-hydroxyoctanoyl-CoA:NAD+ oxidoreductase (EC 1.1.1.211, 1.1.1.35), encoded by AZL_a10860 or AZL_a11100 or AZL_c00480.
- H2O + trans-oct-2-enoyl-CoA ⇌ (S)-3-hydroxyoctanoyl-CoA in the intracellular. (S)-Hydroxyoctanoyl-CoA hydro-lyase (EC 4.2.1.17, 4.2.1.74), encoded by AZL_014060 or AZL_026710 or AZL_a11100 or AZL_b01620 or AZL_b01630 or AZL_b02130.
- H(+) + NADH(2-) + 3-oxodecanoyl-CoA ⇌ (S)-3-hydroxydecanoyl-CoA + NAD(+) in the intracellular. (S)-hydroxydecanoyl-CoA:NAD+ oxidoreductase (EC 1.1.1.211, 1.1.1.35), encoded by AZL_a10860 or AZL_a11100 or AZL_c00480.
- H2O + trans-dec-2-enoyl-CoA ⇌ (S)-3-hydroxydecanoyl-CoA in the intracellular. (S)-Hydroxydecanoyl-CoA hydro-lyase (EC 4.2.1.17, 4.2.1.74), encoded by AZL_014060 or AZL_026710 or AZL_a11100 or AZL_b01620 or AZL_b01630 or AZL_b02130 or MetaCyc_GBYD_4271_MONOMER or MetaCyc_GBYD_4330_MONOMER or MetaCyc_GBYD_4512_MONOMER or MetaCyc_GBYD_3519_MONOMER or MetaCyc_GBYD_4055_MONOMER or MetaCyc_GBYD_4099_MONOMER.
- H(+) + NADH(2-) + 3-oxolauroyl-CoA ⇌ (S)-3-hydroxylauroyl-CoA + NAD(+) in the intracellular. (S)-3-hydroxydodecanoyl-CoA:NAD+ oxidoreductase (EC 1.1.1.211, 1.1.1.35), encoded by AZL_a10860 or AZL_a11100 or AZL_c00480.
- H2O + trans-dodec-2-enoyl-CoA(4-) ⇌ (S)-3-hydroxylauroyl-CoA in the intracellular. (S)-3-Hydroxydodecanoyl-CoA hydro-lyase (EC 4.2.1.17, 4.2.1.74), encoded by AZL_014060 or AZL_026710 or AZL_a11100 or AZL_b01620 or AZL_b01630 or AZL_b02130.
- H(+) + NADH(2-) + 3-oxotetradecanoyl-CoA ⇌ (S)-3-hydroxytetradecanoyl-CoA + NAD(+) in the intracellular. (S)-3-Hydroxytetradecanoyl-CoA:NAD+ oxidoreductase (EC 1.1.1.211, 1.1.1.35), encoded by AZL_a10860 or AZL_a11100 or AZL_c00480.
- H2O + trans-tetradec-2-enoyl-CoA ⇌ (S)-3-hydroxytetradecanoyl-CoA in the intracellular. (S)-3-Hydroxytetradecanoyl-CoA hydro-lyase (EC 4.2.1.17, 4.2.1.74), encoded by AZL_014060 or AZL_026710 or AZL_a11100 or AZL_b01620 or AZL_b01630 or AZL_b02130.
- H(+) + NADH(2-) + 3-oxopalmitoyl-CoA(4-) ⇌ NAD(+) + (S)-3-hydroxypalmitoyl-CoA in the intracellular. (S)-3-Hydroxyhexadecanoyl-CoA:NAD+ oxidoreductase (EC 1.1.1.211, 1.1.1.35), encoded by AZL_a10860 or AZL_a11100 or AZL_c00480.
- H2O + (E)-hexadec-2-enoyl-CoA ⇌ (S)-3-hydroxypalmitoyl-CoA in the intracellular. (S)-3-Hydroxyhexadecanoyl-CoA hydro-lyase (EC 4.2.1.17, 4.2.1.74), encoded by AZL_014060 or AZL_026710 or AZL_a11100 or AZL_b01620 or AZL_b01630 or AZL_b02130.

Genes: AZL_023130, AZL_a02240, AZL_a10870, AZL_b02030, AZL_c03390, AZL_b02160, AZL_c00470, AZL_a10860, AZL_a11100, AZL_c00480, AZL_014060, AZL_026710, AZL_b01620, AZL_b01630, AZL_b02130, MetaCyc_GBYD_4271_MONOMER, MetaCyc_GBYD_4330_MONOMER, MetaCyc_GBYD_4512_MONOMER, MetaCyc_GBYD_3519_MONOMER, MetaCyc_GBYD_4055_MONOMER, MetaCyc_GBYD_4099_MONOMER, AZL_016420, AZL_000330, AZL_004440, AZL_a02510, MetaCyc_GBYD_997_MONOMER, AZL_a11210, AZL_b02310, AZL_e01460

Subsystem: Fatty acid elongation